Exchange and demand reactions in Hydrogenovibrio crunogenus XCL 2
Subsystem of EMBL GEMs Hydrogenovibrio crunogenus XCL 2, a genome-scale metabolic model of Hydrogenovibrio crunogenus XCL 2. It holds 121 reactions.

Boundary reactions, extracellular space, both ways: (S)-Propane-1,2-diol; H2O; H+; D-Glycerate 2-phosphate; L-Leucine; 3'-AMP; 3-Phospho-D-glycerate; L-Alanine; 4-Hydroxy-L-threonine; Chloride; 5-Methylthio-D-ribose; Acetaldehyde; Acetate; Choline; Cis-Aconitate; Phosphate; Ammonium; Adenine; L-Asparagine; D-Alanine; Glycine; L-Arginine; Allantoin; D Arabinose; Fe3+; L-Lysine; Ornithine; L-Aspartate; Potassium; Methanol; Butanol; Butyrate (n-C4:0); Benzoate; Calcium; Citrate; L-Citrulline; Magnesium; Mn2+; Co2+; Zinc; Succinate; Formate; Cold adapted KDO(2)-lipid (A); Oxalate; CO2; Cu2+; Cu+; Cyanate; O2; L-Glutamate; Dodecanoate (n-C12:0); Dimethyl sulfide; Dimethyl sulfoxide; Deoxyribose; D-Serine; 1-deoxy-D-xylulose; Hexadecanoate (n-C16:0); Hexadecenoate (n-C16:1); Octadecanoate (n-C18:0); Octadecenoate (n-C18:1); Tetradecanoate (n-C14:0); Ethanol; H2; Fe2+; Formamide; Folate; Sn-Glycero-3-phosphoethanolamine; D-Glucuronate; D-Glyceraldehyde; Glycerol; 4-Amino-4-deoxy-L-arabinose modified core oligosaccharide lipid A (G. metallireducens, variant 1); Guanine; Hydrogen sulfide; Protoheme; 4-Hydroxyphenylacetate; Hypoxanthine; Taurine; Isocitrate; Indole 3 acetaldehyde; L-Isoleucine; Myo-Inositol; KDO(2)-lipid IV(A); KDO(2)-lipid (A); D-Mannose 1-phosphate; D-Mannose 6-phosphate; Melibiose; Molybdate; Undecaprenyl diphosphate; Methanesulfonate; Nitrite; Nitrate; Oxaloacetate; Octanoate (n-C8:0); Phenylacetic acid; Propionate (n-C3:0); Phenylpropanoate; L-Prolinylglycine; D-O-Phosphoserine; Pyruvate; Sulfate; L-Valine; Raffinose; Ribitol; Spermidine; Sulfite; Sulfur; Tetrathionate; Thymine; Toluene; Trehalose; Thiosulfate; Tetradecenoate (n-C14:1); Undecaprenyl phosphate; Xanthosine.
Boundary reactions, cytosol, leaves the system: 2-Octaprenyl-6-hydroxyphenol; 4-Hydroxy-benzyl alcohol; 5'-deoxyribose; Bis-molybdopterin guanine dinucleotide; Lipoate (protein bound); (2R,4S)-2-methyl-2,3,3,4-tetrahydroxytetrahydrofuran; Siroheme.